A KEGG organism pathway
Organism: Paenibacillus hunanensis (Prokaryotes > Bacteria > Bacilli > Paenibacillus)
Genes are placed on KEGG's reference pathway by orthology. The organism may not use every step.

## Reaction sequence 1 (genes listed for only part of it)
1. Chorismate => 3-[(1-Carboxyvinyl)oxy]benzoate. Chorismate <=> 3-[(1-Carboxyvinyl)oxy]benzoate + H2O (R10666, EC 4.2.1.151). Catalysed by chorismate dehydratase: SK066_09335.
2. 3-[(1-Carboxyvinyl)oxy]benzoate => 6-Amino-6-deoxyfutalosine. S-Adenosyl-L-methionine + 3-[(1-Carboxyvinyl)oxy]benzoate + H2O <=> 6-Amino-6-deoxyfutalosine + L-Methionine + HCO3- (R10667, EC 2.5.1.120). Catalysed by aminodeoxyfutalosine synthase: mqnE (SK066_05120).
3. 6-Amino-6-deoxyfutalosine => Futalosine. Reaction R10695. No gene is listed for this step.
4. Futalosine => Dehypoxanthine futalosine. Futalosine + H2O <=> Dehypoxanthine futalosine + Hypoxanthine (R08587, EC 3.2.2.26). Catalysed by futalosine hydrolase: SK066_19035.
5. Dehypoxanthine futalosine => Cyclic dehypoxanthine futalosine. Dehypoxanthine futalosine + S-Adenosyl-L-methionine <=> Cyclic dehypoxanthine futalosine + 5'-Deoxyadenosine + L-Methionine (R08588, EC 1.21.98.1). Catalysed by cyclic dehypoxanthinyl futalosine synthase: mqnC (SK066_16540).
6. Cyclic dehypoxanthine futalosine => 1,4-Dihydroxy-6-naphthoate. Cyclic dehypoxanthine futalosine <=> 1,4-Dihydroxy-6-naphthoate + Glycerone (R08589, EC 4.1.99.29). Catalysed by 5,8-dihydroxy-2-naphthoate synthase: SK066_19040.

## Further reactions
* 4-Hydroxybenzoate + all-trans-Polyprenyl diphosphate => 4-Hydroxy-3-polyprenylbenzoate. all-trans-Polyprenyl diphosphate + 4-Hydroxybenzoate <=> 4-Hydroxy-3-polyprenylbenzoate + Diphosphate (R05000, EC 2.5.1.39). Catalysed by 4-hydroxybenzoate polyprenyltransferase: SK066_09325.
* 2-Methoxy-6-all-trans-polyprenyl-1,4-benzoquinol => 5-Methoxy-2-methyl-3-(all-trans-polyprenyl)benzene-1,4-diol. S-Adenosyl-L-methionine + 2-Methoxy-6-all-trans-polyprenyl-1,4-benzoquinol <=> S-Adenosyl-L-homocysteine + 5-Methoxy-2-methyl-3-(all-trans-polyprenyl)benzene-1,4-diol (R09737, EC 2.1.1.201). Catalysed by demethylmenaquinone methyltransferase / 2-methoxy-6-polyprenyl-1,4-benzoquinol methylase: SK066_09320.
* 1,4-Dihydroxy-2-naphthoate + all-trans-Polyprenyl diphosphate => Demethylmenaquinol. all-trans-Polyprenyl diphosphate + 1,4-Dihydroxy-2-naphthoate <=> Demethylmenaquinol + Diphosphate + CO2 (R10757, EC 2.5.1.74). Catalysed by 1,4-dihydroxy-2-naphthoate polyprenyltransferase: SK066_15785, SK066_22455.
* Demethylmenaquinol => Menaquinol. Demethylmenaquinol + S-Adenosyl-L-methionine <=> Menaquinol + S-Adenosyl-L-homocysteine (R09736, EC 2.1.1.163). Catalysed by demethylmenaquinone methyltransferase / 2-methoxy-6-polyprenyl-1,4-benzoquinol methylase: SK066_09320.
* 4-Hydroxy-3-polyprenylbenzoate => 2-Polyprenylphenol. 2-Polyprenylphenol + CO2 <=> 4-Hydroxy-3-polyprenylbenzoate (R04985, EC 4.1.1.98). Catalysed by 4-hydroxy-3-polyprenylbenzoate decarboxylase: SK066_11985; flavin prenyltransferase: SK066_09330.
* Phylloquinone => Phylloquinol. Phylloquinone + NADH + H+ <=> Phylloquinol + NAD+ (R03816, EC 1.6.5.2). Catalysed by NAD(P)H dehydrogenase (quinone): SK066_13590, SK066_22420; NAD(P)H dehydrogenase (quinone): SK066_01715.
* Menaquinone => Menaquinol. Menaquinone + H+ + NADH <=> Menaquinol + NAD+ (R02964, EC 1.6.5.2). Catalysed by NAD(P)H dehydrogenase (quinone): SK066_13590, SK066_22420; NAD(P)H dehydrogenase (quinone): SK066_01715.
* 2-Polyprenyl-6-methoxy-1,4-benzoquinone + S-Adenosyl-L-methionine <=> 2-Polyprenyl-3-methyl-6-methoxy-1,4-benzoquinone + S-Adenosyl-L-homocysteine (R08774). Catalysed by demethylmenaquinone methyltransferase / 2-methoxy-6-polyprenyl-1,4-benzoquinol methylase: SK066_09320.

The pathway described above: Ubiquinone and other terpenoid-quinone biosynthesis - Paenibacillus hunanensis
KEGG pathway phk00130
Class: Metabolism > Metabolism of cofactors and vitamins

Ubiquinone (UQ), also called coenzyme Q, and plastoquinone (PQ) are electron carriers in oxidative phosphorylation and photosynthesis, respectively. The quinoid nucleus of ubiquinone is derived from the shikimate pathway; 4-hydroxybenzoate is directly formed from chorismate in bacteria, while it can be formed from either chorismate or tyrosine in yeast. The following biosynthesis of terpenoid moiety involves reactions of prenylation, decarboxylation, and three hydroxylations alternating with three methylations. The order of these reactions are somewhat different between bacteria and yeast. Phylloquinone (vitamin K1), menaquinone (vitamin K2), and tocopherol (vitamin E) are fat-soluble vitamins. Phylloquinone is a compound present in all photosynthetic plants serving as a cofactor for photosystem I-mediated electron transport. Menaquinone is an obligatory component of the electron-transfer pathway in bacteria.
